UDP-α-D-glucuronate biosynthesis (from myo-inositol)

Organism: Lactuca sativa
Source: LettuceCyc enzyme list, placed on PMN pathways by enzyme name (computationally predicted pathway/genome database)

Steps:
1. dioxygen + myo-inositol => aldehydo-D-glucuronate + H+ + H2O (EC 1.13.99.1; MYO-INOSITOL-OXYGENASE-RXN)
   enzyme: myo-inositol oxygenase, encoded by LSAT_1_V5_GN_4_96981, LSAT_1_V5_GN_7_43880, LSAT_1_V5_GN_8_88321
2. D-glucopyranuronate + ATP => α-D-glucuronate 1-phosphate + ADP + H+ (EC 2.7.1.43; GLUCURONOKINASE-RXN)
   enzyme: glucuronokinase, encoded by LSAT_1_V5_GN_0_18301
3. H+ + α-D-glucuronate 1-phosphate + UTP <=> UDP-α-D-glucuronate + diphosphate (EC 2.7.7.44; 2.7.7.44-RXN)
   enzyme: glucuronate-1-phosphate uridylyltransferase, encoded by LSAT_1_V5_GN_2_99200, LSAT_1_V5_GN_6_43041, LSAT_1_V5_GN_6_45121

Genes (7): LSAT_1_V5_GN_4_96981, LSAT_1_V5_GN_7_43880, LSAT_1_V5_GN_8_88321, LSAT_1_V5_GN_0_18301, LSAT_1_V5_GN_2_99200, LSAT_1_V5_GN_6_43041, LSAT_1_V5_GN_6_45121

Identifier: PWY-4841
Synonyms: UDP-D-GlcA biosynthesis; UDP-D-glucuronic acid biosynthesis; inositol oxidation pathway
Pathway class: Cyclitol Degradation; UDP-sugar Biosynthesis
Linked pathways: UDP-α-D-glucuronate -> UDP-α-D-galacturonate biosynthesis I (from UDP-D-glucuronate) -> UDP-α-D-xylose biosynthesis
Evidence in the reference record: experimental
References: PMID 14976233, 15660207, 11554483, 5570433

Summary (from the reference record of this pathway):
General Background In plants, a large amount of the cell-wall biomass is derived from the precursor UDP-glucuronate (UDP-GlcA) through the complex interconversion of nucleotide sugars (for review see [PMID 15134748]). UDP-GlcA is converted to a number of other sugars including UDP-galacturonate, UDP-xylose and UDP-arabinose. UDP-GlcA is synthesized in plants via two independent routes. The more predominant route involves the direct oxidation of UDP-glucose by UDP-glucose dehydrogenase (see UDP-α-D-glucose + H2O + 2 NAD+ => UDP-α-D-glucuronate + 2 NADH + 3 H+). A second pathway (this pathway) however has been described in plants and relies on the oxygenation of myo-inositol. Free myo-inositol is synthesized from glucose-6-phosphate, phytate or acquired from exogenous sources. Key Notes on the Enzymes: Within the inositol oxygenase pathway, myo-inositol is converted into free GlcA by myo-inositol oxygenase (MIOX, EC 1.13.99.1). This enzyme is a key committing step in the pathway as it catalyzes the thermodynamically irreversible oxygenative cleavage of myo-inositol to GlcA. The second step of the pathway involves the conversion of GlcA into GlcA 1-phosphate. This reaction is catalyzed by a glucuronokinase in the presence of ATP and Mg2+. This catalytic activity has been reported in several plants (for example, Zea mays, Nicotiana tabacum, and Glycine max ). It was first characterized in more detail only in Phaseolus aureus and Lilium longifolium [PMID 192151, 13661996], but work on the latter enzyme eventually allowed for the identification of a full-length functional glucuronokinase in Arabidopsis thaliana [PMID 19951951]. The last step of the pathway is catalyzed by enzymes with UDP-glucuronate pyrophosphate activity. One enzyme partially purified from barley seedlings was shown to catalyze the conversion of GlcA 1-phosphate into UDP-GlcA [PMID 5570433]. The study of this enzyme suggested that the production of UDP-GlcA from myo-inositol might be the predominant route in young barley seedlings. A second enzyme isolated from pea sprouts was also shown to catalyze this reaction. Interestingly, this enzyme was able to convert a wide range of monosaccharides 1-phosphate to their activated UDP-sugar form. This enzyme was postulated to be involved in the formation of UDP-sugars at the end of salvage pathways in higher plants [PMID 15326166].
